# Exopolysaccharide biosynthesis - Gloeocapsa sp. PCC 7428
KEGG pathway glp00543
Organism: Gloeocapsa sp. PCC 7428 (Prokaryotes > Bacteria > Cyanobacteriota > Gloeocapsa)
Genes are placed on KEGG's reference pathway by orthology. The organism may not use every step.
Class: Metabolism > Glycan biosynthesis and metabolism

## Genes
- Glo7428_3691: glycosyl transferase group 1 [K03208]
- Glo7428_3692: putative colanic acid biosynthesis acetyltransferase WcaF [K03818; EC 2.3.1.-]
- Glo7428_3735: putative colanic acid biosynthesis acetyltransferase WcaF [K03818; EC 2.3.1.-]
- Glo7428_0591: glycosyl transferase group 1 [K16703; EC 2.4.-.-]
- Glo7428_1323: glycosyl transferase group 1 [K16703; EC 2.4.-.-]
- Glo7428_1435: glycosyl transferase group 1 [K16703; EC 2.4.-.-]
- Glo7428_2938: Glycosyl transferase, family 4, conserved region-containing protein [K02851; EC 2.7.8.33, 2.7.8.35]
- Glo7428_3208: Glycosyl transferase, family 4, conserved region-containing protein [K02851; EC 2.7.8.33, 2.7.8.35]
- Glo7428_4672: serine O-acetyltransferase [K00640; EC 2.3.1.30]
- Glo7428_0357: succinoglycan biosynthesis ketolase [K16563]
